Peptidoglycan biosynthesis - Candidatus Thiothrix putei
KEGG pathway tput00550
Organism: Candidatus Thiothrix putei (Prokaryotes > Bacteria > other Gammaproteobacteria > Thiothrix)
Derived from the reference map by orthology, which does not show that the pathway is active here.
Only part of this genome's gene assignments is listed here.
Class: Metabolism > Glycan biosynthesis and metabolism

Peptidoglycan is a macromolecule made of long aminosugar strands cross-linked by short peptides. It forms the cell wall in bacteria surrounding the cytoplasmic membrane. The glycan strands are typically comprised of repeating N-acetylglucosamine (GlcNAc) and N-acetylmuramic acid (MurNAc) disaccharides. Each MurNAc is linked to a peptide of three to five amino acid residues. Disaccharide subunits are first assembled on the cytoplasmic side of the bacterial membrane on a polyisoprenoid anchor (lipid I and II). Polymerization of disaccharide subunits by transglycosylases and cross-linking of glycan strands by transpeptidases occur on the other side of the membrane. Bacterial cell wall biosynthesis inhibitors form a major class of antibiotics.

## Reactions
  UDP-N-acetyl-alpha-D-glucosamine => UDP-N-acetyl-3-(1-carboxyvinyl)-D-glucosamine. Phosphoenolpyruvate + UDP-N-acetyl-alpha-D-glucosamine <=> UDP-N-acetyl-3-(1-carboxyvinyl)-D-glucosamine + Orthophosphate (R00660, EC 2.5.1.7). Catalysed by UDP-N-acetylglucosamine 1-carboxyvinyltransferase: murA (QJT81_10995).
  UDP-N-acetyl-3-(1-carboxyvinyl)-D-glucosamine => UDP-N-acetylmuramate. UDP-N-acetylmuramate + NAD+ <=> UDP-N-acetyl-3-(1-carboxyvinyl)-D-glucosamine + NADH + H+ (R03191, EC 1.3.1.98). Catalysed by UDP-N-acetylmuramate dehydrogenase: murB (QJT81_07940).
  UDP-N-acetylmuramate => UDP-N-acetylmuramoyl-L-alanine. ATP + UDP-N-acetylmuramate + L-Alanine <=> ADP + Orthophosphate + UDP-N-acetylmuramoyl-L-alanine (R03193, EC 6.3.2.8). Catalysed by UDP-N-acetylmuramate--alanine ligase: murC (QJT81_06760).
  UDP-N-acetylmuramoyl-L-alanine => UDP-N-acetylmuramoyl-L-alanyl-D-glutamate. ATP + UDP-N-acetylmuramoyl-L-alanine + D-Glutamate <=> ADP + Orthophosphate + UDP-N-acetylmuramoyl-L-alanyl-D-glutamate (R02783, EC 6.3.2.9). Catalysed by UDP-N-acetylmuramoylalanine--D-glutamate ligase: murD (QJT81_06745).
  UDP-N-acetylmuramoyl-L-alanyl-gamma-D-glutamyl-L-lysine + D-Alanyl-D-alanine => UDPMurNAc(oyl-L-Ala-D-gamma-Glu-L-Lys-D-Ala-D-Ala). ATP + UDP-N-acetylmuramoyl-L-alanyl-gamma-D-glutamyl-L-lysine + D-Alanyl-D-alanine <=> ADP + Orthophosphate + UDPMurNAc(oyl-L-Ala-D-gamma-Glu-L-Lys-D-Ala-D-Ala) (R04573, EC 6.3.2.10). Catalysed by UDP-N-acetylmuramoyl-tripeptide--D-alanyl-D-alanine ligase: murF (QJT81_06735).
  UDPMurNAc(oyl-L-Ala-D-gamma-Glu-L-Lys-D-Ala-D-Ala) + di-trans,poly-cis-Undecaprenyl phosphate => MurAc(oyl-L-Ala-D-gamma-Glu-L-Lys-D-Ala-D-Ala)-diphospho-undecaprenol. UDPMurNAc(oyl-L-Ala-D-gamma-Glu-L-Lys-D-Ala-D-Ala) + di-trans,poly-cis-Undecaprenyl phosphate <=> UMP + MurAc(oyl-L-Ala-D-gamma-Glu-L-Lys-D-Ala-D-Ala)-diphospho-undecaprenol (R05629, EC 2.7.8.13). Catalysed by phospho-N-acetylmuramoyl-pentapeptide-transferase: mraY (QJT81_06740).
  MurAc(oyl-L-Ala-D-gamma-Glu-L-Lys-D-Ala-D-Ala)-diphospho-undecaprenol => Undecaprenyl-diphospho-N-acetylmuramoyl-(N-acetylglucosamine)-L-alanyl-gamma-D-glutamyl-L-lysyl-D-alanyl-D-alanine. MurAc(oyl-L-Ala-D-gamma-Glu-L-Lys-D-Ala-D-Ala)-diphospho-undecaprenol + UDP-N-acetyl-alpha-D-glucosamine <=> Undecaprenyl-diphospho-N-acetylmuramoyl-(N-acetylglucosamine)-L-alanyl-gamma-D-glutamyl-L-lysyl-D-alanyl-D-alanine + UDP (R05662, EC 2.4.1.227). Catalysed by UDP-N-acetylglucosamine--N-acetylmuramyl-(pentapeptide) pyrophosphoryl-undecaprenol N-acetylglucosamine transferase: murG (QJT81_06755).
  UDP-N-acetylmuramoyl-L-alanyl-gamma-D-glutamyl-meso-2,6-diaminopimelate + D-Alanyl-D-alanine => UDP-N-acetylmuramoyl-L-alanyl-D-glutamyl-6-carboxy-L-lysyl-D-alanyl-D-alanine. ATP + UDP-N-acetylmuramoyl-L-alanyl-gamma-D-glutamyl-meso-2,6-diaminopimelate + D-Alanyl-D-alanine <=> ADP + Orthophosphate + UDP-N-acetylmuramoyl-L-alanyl-D-glutamyl-6-carboxy-L-lysyl-D-alanyl-D-alanine (R04617, EC 6.3.2.10). Catalysed by UDP-N-acetylmuramoyl-tripeptide--D-alanyl-D-alanine ligase: murF.
  UDP-N-acetylmuramoyl-L-alanyl-D-glutamyl-6-carboxy-L-lysyl-D-alanyl-D-alanine + di-trans,poly-cis-Undecaprenyl phosphate => Undecaprenyl-diphospho-N-acetylmuramoyl-L-alanyl-D-glutamyl-meso-2,6-diaminopimeloyl-D-alanyl-D-alanine. UDP-N-acetylmuramoyl-L-alanyl-D-glutamyl-6-carboxy-L-lysyl-D-alanyl-D-alanine + di-trans,poly-cis-Undecaprenyl phosphate <=> UMP + Undecaprenyl-diphospho-N-acetylmuramoyl-L-alanyl-D-glutamyl-meso-2,6-diaminopimeloyl-D-alanyl-D-alanine (R05630, EC 2.7.8.13). Catalysed by phospho-N-acetylmuramoyl-pentapeptide-transferase: mraY.
  Undecaprenyl-diphospho-N-acetylmuramoyl-L-alanyl-D-glutamyl-meso-2,6-diaminopimeloyl-D-alanyl-D-alanine => Undecaprenyl-diphospho-N-acetylmuramoyl-(N-acetylglucosamine)-L-alanyl-D-glutamyl-meso-2,6-diaminopimeloyl-D-alanyl-D-alanine. Undecaprenyl-diphospho-N-acetylmuramoyl-L-alanyl-D-glutamyl-meso-2,6-diaminopimeloyl-D-alanyl-D-alanine + UDP-N-acetyl-alpha-D-glucosamine <=> Undecaprenyl-diphospho-N-acetylmuramoyl-(N-acetylglucosamine)-L-alanyl-D-glutamyl-meso-2,6-diaminopimeloyl-D-alanyl-D-alanine + UDP (R05032, EC 2.4.1.227). Catalysed by UDP-N-acetylglucosamine--N-acetylmuramyl-(pentapeptide) pyrophosphoryl-undecaprenol N-acetylglucosamine transferase: murG.
  UDP-N-acetyl-3-(1-carboxyvinyl)-D-glucosamine => UDP-N-acetylmuramate. UDP-N-acetylmuramate + NADP+ <=> UDP-N-acetyl-3-(1-carboxyvinyl)-D-glucosamine + NADPH + H+ (R03192, EC 1.3.1.98). Catalysed by UDP-N-acetylmuramate dehydrogenase: murB.
  trans,trans-Farnesyl diphosphate => di-trans,poly-cis-Undecaprenyl diphosphate. trans,trans-Farnesyl diphosphate + 8 Isopentenyl diphosphate <=> di-trans,poly-cis-Undecaprenyl diphosphate + 8 Diphosphate (R06447, EC 2.5.1.31). Catalysed by undecaprenyl diphosphate synthase: uppS (QJT81_10050).

## Other genes on the map
  ftsW (QJT81_06750): peptidoglycan glycosyltransferase [K03588; EC 2.4.99.28]
  mtgA (QJT81_09685): peptidoglycan glycosyltransferase [K03814; EC 2.4.99.28]
  mrcB (QJT81_05990): penicillin-binding protein 1B [K05365; EC 2.4.99.28, 3.4.16.4]
  pbpC (QJT81_10235): penicillin-binding protein 1C [K05367; EC 2.4.99.28]
  mrdA (QJT81_19605): penicillin-binding protein 2 [K05515; EC 3.4.16.4]
  rodA (QJT81_19600): peptidoglycan glycosyltransferase [K05837; EC 2.4.99.28]
